Gut microbiome atlas model msp_1053: Phenylalanine, tyrosine and tryptophan biosynthesis
Organism: unclassified Clostridiales Family XIII. Incertae Sedis (metagenomic species pangenome msp_1053)
13 reactions.
The model file names no subsystems; reactions are grouped by the subsystem or pathway that their identifiers have in BiGG, VMH, KEGG or MetaCyc, so a group may be only a fragment of its pathway.

- L-Serine + indol → H2O + L-Tryptophan in the cytosol. L-Serine hydro-lyase (adding indoleglycerol-phosphate) (EC 4.2.1.20), no gene assigned.
- H+ + Pretyrosine → H2O + CO2 + L-Phenylalanine in the cytosol. L-Arogenate hydro-lyase (decarboxylating) (EC 4.2.1.51, 4.2.1.91), no gene assigned.
- Oxaloacetate + Pretyrosine ⇌ L-Aspartate + Prephenate in the cytosol. L-Aspartate:2-oxoglutarate aminotransferase (EC 2.6.1.57, 2.6.1.78), no gene assigned.
- H+ + Prephenate → H2O + CO2 + Phenylpyruvate in the cytosol. Prephenate hydro-lyase (decarboxylating) (EC 4.2.1.51, 4.2.1.91), no gene assigned.
- NAD + Prephenate → NADH + CO2 + p-hydroxyphenylpyruvate in the cytosol. Prephenate:NAD+ oxidoreductase(decarboxylating) (EC 1.3.1.12, 1.3.1.43, 1.3.1.52), no gene assigned.
- H2O + Phosphoenolpyruvate + D-Erythrose4-phosphate → Phosphate + H+ + DAHP in the cytosol. Phosphoenolpyruvate:D-erythrose-4-phosphate (EC 2.5.1.54, 4.1.2.15), no gene assigned.
- DAHP → Phosphate + H+ + 5-Dehydroquinate in the cytosol. 2-Dehydro-3-deoxy-D-arabino-heptonate 7-phosphate phosphate-lyase (EC 4.2.3.4, 4.6.1.3), no gene assigned.
- 5-Dehydroquinate → H2O + 3-Dehydroshikimate in the cytosol. 3-Dehydroquinate hydro-lyase (EC 4.2.1.10), no gene assigned.
- Glyceraldehyde3-phosphate + indol → Indoleglycerol phosphate in the cytosol. (1S,2R)-1-C-(indol-3-yl)glycerol 3-phosphate (EC 4.1.2.8, 4.2.1.20), no gene assigned.
- ATP + Shikimate → ADP + 3-phosphoshikimate in the cytosol. ATP:shikimate 3-phosphotransferase (EC 2.7.1.71), no gene assigned.
- Phosphoenolpyruvate + 3-phosphoshikimate ⇌ Phosphate + H+ + 5-O--1-Carboxyvinyl-3-phosphoshikimate in the cytosol. Phosphoenolpyruvate:3-phosphoshikimate (EC 2.5.1.19), no gene assigned.
- 5-O--1-Carboxyvinyl-3-phosphoshikimate → Phosphate + H+ + Chorismate in the cytosol. 5-O-(1-Carboxyvinyl)-3-phosphoshikimate phosphate-lyase (EC 4.2.3.5), no gene assigned.
- Chorismate → Prephenate in the cytosol. Chorismate pyruvatemutase (EC 5.4.99.5), no gene assigned.